NAD(+) biosynthesis in Mesobacillus subterraneus

Class: Cofactor biosynthesis. Proteins placed by automatic annotation (unreviewed entries).

Sub-pathway: iminoaspartate from L-aspartate (oxidase route)
Step 1 of 1: L-aspartate oxidase (EC 1.4.3.16). Genes: UB32_08655 (A0A0D6ZA27)
  L-aspartate + O2 = iminosuccinate + H2O2 [RHEA:25876]

Sub-pathway: nicotinate D-ribonucleotide from nicotinate
Step 1 of 1: nicotinate phosphoribosyltransferase (EC 6.3.4.21). Genes: UB32_04205 (A0A0D6ZBL9)
  5-phospho-alpha-D-ribose 1-diphosphate + nicotinate + ATP + H2O = nicotinate beta-D-ribonucleotide + ADP + phosphate + diphosphate [RHEA:36163]

Sub-pathway: quinolinate from iminoaspartate
Step 1 of 1: quinolinate synthase (EC 2.5.1.72). Genes: nadA (UB32_08645, A0A0D6ZAJ5)
  iminosuccinate + dihydroxyacetone phosphate = quinolinate + phosphate + 2 H2O + H(+) [RHEA:25888]

Sub-pathway: nicotinate D-ribonucleotide from quinolinate
Step 1 of 1: nicotinate-nucleotide diphosphorylase (carboxylating) (EC 2.4.2.19). Genes: UB32_08650 (A0A0D6ZBF0)
  nicotinate beta-D-ribonucleotide + CO2 + diphosphate = quinolinate + 5-phospho-alpha-D-ribose 1-diphosphate + 2 H(+) [RHEA:12733]

Sub-pathway: deamido-NAD(+) from nicotinate D-ribonucleotide
Step 1 of 1: nicotinate-nucleotide adenylyltransferase (EC 2.7.7.18). Genes: nadD (UB32_10425, A0A0D6Z8E8)
  nicotinate beta-D-ribonucleotide + ATP + H(+) = deamido-NAD(+) + diphosphate [RHEA:22860]

Sub-pathway: NAD(+) from deamido-NAD(+) (ammonia route)
Step 1 of 1: NAD(+) synthase (EC 6.3.1.5). Genes: nadE (UB32_00225, A0A0D6ZH17)
  deamido-NAD(+) + NH4(+) + ATP = AMP + diphosphate + NAD(+) + H(+) [RHEA:21188]
